Organism: Saccharopolyspora aridisoli. Proteins placed by automatic annotation (unreviewed entries).

Sub-pathway: CO(2) and formate from oxalate
Step 1 of 2: formyl-CoA transferase (EC 2.8.3.16). Genes: frc (E1161_00785, A0A4R4V5K7)
  formyl-CoA + oxalate = oxalyl-CoA + formate [RHEA:16545]

Pathway: oxalate degradation (metabolic intermediate degradation) in Saccharopolyspora aridisoli.
